Negative regulation of FGFR3 signaling

Organism: Rattus norvegicus
Source: Reactome R-RNO-5654732

Inferred computationally, by protein orthology, from the curated human pathway; names of forms and residue numbers follow that pathway's proteins.

Part of: Signaling by FGFR3
Contains the pathways:
- Spry regulation of FGF signaling

Evidence (PubMed): 12815057, 20940169, 11997436, 18452557

Steps, following the curated links (steps without a link are placed after those that make their inputs):

(1) p-CBL:GRB2 binds p-FRS2:activated FGFR3
Inputs: Activated FGFR3:p-FRS2:p-PTPN11 [plasma membrane] + p-Y371-CBL:GRB2 [cytosol]
Outputs: Activated FGFR3:p-FRS2:p-PTPN11:p-CBL:GRB2 [plasma membrane]
Where:
  Activated FGFR3:p-FRS2:p-PTPN11 = complex of p-Y542,Y580-PTPN11 (Ptpn11), Activated FGFR3:p-FRS2
  p-Y542,Y580-PTPN11 (Ptpn11): with O4'-phospho-L-tyrosine at 542, O4'-phospho-L-tyrosine at 580
  Activated FGFR3:p-FRS2 = complex of phospho-Frs2(1-508) {O4'-phospho-L-tyrosine at 436, O4'-phospho-L-tyrosine at 196, O4'-phospho-L-tyrosine at 306, O4'-phospho-L-tyrosine at 349, O4'-phospho-L-tyrosine at 392, O4'-phospho-L-tyrosine at 471}, Activated FGFR3
  Activated FGFR3 = any of Activated FGFR3b homodimer, Activated FGFR3c homodimer
  Activated FGFR3b homodimer = complex of 2 p-6Y-FGFR3b (Fgfr3), 2 FGFR3b-binding FGFs, HS
  p-6Y-FGFR3b (Fgfr3): with O4'-phospho-L-tyrosine at 579, O4'-phospho-L-tyrosine at 649, O4'-phospho-L-tyrosine at 650, O4'-phospho-L-tyrosine at 726, O4'-phospho-L-tyrosine at 762, O4'-phospho-L-tyrosine at 772
  FGFR3b-binding FGFs = any of FGF1, FGF8-1, FGF9, FGF17-1, FGF18, FGF20
  HS = heparan sulfate
  Activated FGFR3c homodimer = complex of 2 p-6Y-FGFR3c (Fgfr3), 2 FGFR3c-binding FGFs, HS
  p-6Y-FGFR3c (Fgfr3): with O4'-phospho-L-tyrosine at 577, O4'-phospho-L-tyrosine at 647, O4'-phospho-L-tyrosine at 648, O4'-phospho-L-tyrosine at 724, O4'-phospho-L-tyrosine at 760, O4'-phospho-L-tyrosine at 770
  FGFR3c-binding FGFs = any of FGF1, FGF2(143-288) (Fgf2), FGF4, FGF5-1, FGF8-1, FGF9, FGF16, FGF17-1, FGF18, FGF20, GalNAc-T178-FGF23(25-251)
  GalNAc-T178-FGF23(25-251): with O-(N-acetylamino)galactosyl-L-threonine at 178
  p-Y371-CBL:GRB2 = complex of GRB2-1, p-Y371-CBL
  p-Y371-CBL: with O4'-phospho-L-tyrosine at 371
  Activated FGFR3:p-FRS2:p-PTPN11:p-CBL:GRB2 = complex of Activated FGFR3:p-FRS2:p-PTPN11, p-Y371-CBL:GRB2
Evidence (PubMed): 11997436
Follows, from another pathway: Activated FGFR3 phosphorylates PPTN11 (in FRS-mediated FGFR3 signaling)
Followed by: step 2

(2) CBL ubiquitinates FRS2 and FGFR3
Inputs: ubiquitin [cytosol] + Activated FGFR3:p-FRS2:p-PTPN11:p-CBL:GRB2 [plasma membrane]
Outputs: Ub-Activated FGFR3 complex:Ub-p-FRS2 [plasma membrane]
Catalyst: Activated FGFR3:p-FRS2:p-PTPN11:p-CBL:GRB2 [plasma membrane], ubiquitin protein ligase activity (EC 2.3.2.-)
Where:
  ubiquitin = any of Uba52(1-76), Ubc(1-76), UBB(1-76), Rps27a(1-76)
  Ub-Activated FGFR3 complex:Ub-p-FRS2 = complex of ubiquitin, Activated FGFR3:p-FRS2:p-PTPN11:p-CBL:GRB2
Evidence (PubMed): 12815057, 11997436

(3) Activated ERK1/2 threonine-phosphorylates FGFR3-associated FRS2
Inputs: 8 ATP [cytosol] + Activated FGFR3:FRS2 [plasma membrane]
Outputs: Activated FGFR3:p-8T-FRS2 [plasma membrane] + 8 ADP [cytosol]
Catalyst: p-ERK dimer [cytosol], MAP kinase activity (EC 2.7.11.24)
Where:
  Activated FGFR3:FRS2 = complex of Activated FGFR3, FRS2(1-508)
  Activated FGFR3:p-8T-FRS2 = complex of Activated FGFR3, phospho-Frs2(2-508) {O-phospho-L-threonine at 132, O-phospho-L-threonine at 135, O-phospho-L-threonine at 138, O-phospho-L-threonine at 376, O-phospho-L-threonine at 452, O-phospho-L-threonine at 455, O-phospho-L-threonine at 458, O-phospho-L-threonine at 463}
  p-ERK dimer = any of p-T202, Y204 MAPK3 dimer, p-T185,Y187 MAPK1 dimer
  p-T202, Y204 MAPK3 dimer = complex of 2 p-T202,Y204-MAPK3 (Mapk3)
  p-T202,Y204-MAPK3 (Mapk3): with O-phospho-L-threonine at 202, O4'-phospho-L-tyrosine at 204
  p-T185,Y187 MAPK1 dimer = complex of 2 p-T185,Y187-MAPK1 (Mapk1)
  p-T185,Y187-MAPK1 (Mapk1): with O-phospho-L-threonine at 185, O4'-phospho-L-tyrosine at 187
Evidence (PubMed): 18452557, 12419216, 12974390, 19652666
Follows, from another pathway: p-T,Y MAPKs dimerize (in Frs2-mediated activation)

Participating genes (sub-pathways included) (29): Braf, Cbl, Fgf1, Fgf16, Fgf17, Fgf18, Fgf2, Fgf20, Fgf23, Fgf4, Fgf5, Fgf8, Fgf9, Fgfr3, Frs2, Grb2, Mapk1, Mapk3, Mknk1, Ppp2ca, Ppp2cb, Ppp2r1a, Ptpn11, Rps27a, Spry2, Src, Uba52, Ubb, Ubc